EMBL GEMs Loktanella sediminum DSM 28715: Phosphate and sulfur
Organism: Loktanella sediminum DSM 28715
3 reactions and 1 gene.
The model file names no subsystems; reactions are grouped by the subsystem or pathway that their identifiers have in BiGG, VMH, KEGG or MetaCyc, so a group may be only a fragment of its pathway.

reaction | equation | compartment | EC | gene rule | PMID
FDMO_1: FmnRD dependent monooxygenase  methanesulfonate | Methanesulfonate + O2 + Flavin mononucleotide reduced -> Formaldehyde + FMN + H+ + H2O + Sulfite | cytosol | - | WP_072898696.1 | -
FDMO3_1: FMN dependent monooxygenase  hexanesulfonate | O2 + Flavin mononucleotide reduced + Hexanesulfonate -> FMN + H+ + H2O + Sulfite + Hexanal | cytosol | - | WP_072898696.1 | -
FDMO4_1: FMN dependent monooxygenase  taurine | O2 + Taurine + Flavin mononucleotide reduced -> FMN + H+ + H2O + Sulfite + Aminoacetaldehyde | cytosol | - | WP_072898696.1 | -